Glycolysis / Gluconeogenesis in Tatumella saanichensis NML 06 3099
Subsystem of EMBL GEMs Tatumella saanichensis NML 06 3099, a genome-scale metabolic model of Tatumella saanichensis NML 06 3099. It holds 16 reactions and 23 genes.
The model file names no subsystems; reactions are grouped by the subsystem or pathway that their identifiers have in BiGG, VMH, KEGG or MetaCyc, so a group may be only a fragment of its pathway.

1. Alcohol dehydrogenase (ethanol, NADP), EC 1.1.1.1, 1.1.1.184, 1.1.1.2
   Ethanol + Nicotinamide adenine dinucleotide phosphate <=> Acetaldehyde + H+ + Nicotinamide adenine dinucleotide phosphate - reduced  (cytosol)
   Genes: WP_029686470.1

2. Enolase, EC 4.2.1.11
   D-Glycerate 2-phosphate <=> H2O + Phosphoenolpyruvate  (cytosol)
   Genes: WP_029684462.1

3. Pyruvate kinase, EC 2.7.1.40
   ADP + H+ + Phosphoenolpyruvate => ATP + Pyruvate  (cytosol)
   Genes: WP_029685833.1 or WP_029685982.1 or WP_029686772.1

4. Pyruvate dehydrogenase, EC 2.3.1.12
   Coenzyme A + Nicotinamide adenine dinucleotide + Pyruvate => Acetyl-CoA + CO2 + Nicotinamide adenine dinucleotide - reduced  (cytosol)
   Genes: WP_029684643.1 and WP_029684644.1 and WP_029684645.1

5. Glucose-1-phosphatase, EC 3.1.3.10
   D-Glucose 1-phosphate + H2O => D-Glucose + Phosphate  (cytosol)
   Genes: WP_051150816.1

6. Hexokinase (D-glucose:ATP), EC 2.7.1.2
   ATP + D-Glucose => ADP + D-Glucose 6-phosphate + H+  (cytosol)
   Genes: WP_029684778.1 or WP_029687321.1

7. Glucose-6-phosphate phosphatase, EC 3.1.3.9
   D-Glucose 6-phosphate + H2O => D-Glucose + Phosphate  (cytosol)
   Genes: WP_029685314.1

8. Glucose-6-phosphate isomerase, EC 5.3.1.9
   D-Glucose 6-phosphate <=> D-Fructose 6-phosphate  (cytosol)
   Genes: WP_029686451.1

9. Phosphofructokinase, EC 2.7.1.11
   ATP + D-Fructose 6-phosphate => ADP + D-Fructose 1,6-bisphosphate + H+  (cytosol)
   Genes: WP_029685073.1

10. Fructose-bisphosphate aldolase, EC 4.1.2.13
   D-Fructose 1,6-bisphosphate <=> Dihydroxyacetone phosphate + Glyceraldehyde 3-phosphate  (cytosol)
   Genes: WP_029684349.1

11. Triose-phosphate isomerase, EC 5.3.1.1
   Dihydroxyacetone phosphate <=> Glyceraldehyde 3-phosphate  (cytosol)
   Genes: WP_029685076.1

12. Glyceraldehyde-3-phosphate dehydrogenase, EC 1.2.1.59
   Glyceraldehyde 3-phosphate + Nicotinamide adenine dinucleotide + Phosphate <=> 3-Phospho-D-glyceroyl phosphate + H+ + Nicotinamide adenine dinucleotide - reduced  (cytosol)
   Genes: WP_029686823.1

13. Phosphoglycerate kinase, EC 2.7.2.3
   3-Phospho-D-glycerate + ATP <=> 3-Phospho-D-glyceroyl phosphate + ADP  (cytosol)
   Genes: WP_029684348.1

14. Fructose-bisphosphatase, EC 3.1.3.11
   D-Fructose 1,6-bisphosphate + H2O => D-Fructose 6-phosphate + Phosphate  (cytosol)
   Genes: WP_029685079.1 or WP_029686565.1

15. Glucose-1-phosphatase, EC 3.1.3.10
   D-Glucose 1-phosphate + H2O => D-Glucose + Phosphate  (periplasm)
   Genes: WP_051150816.1

16. Phosphoglycerate mutase, EC 5.4.2.12
   D-Glycerate 2-phosphate <=> 3-Phospho-D-glycerate  (cytosol)
   Genes: WP_029684564.1 or WP_029685492.1 or WP_029687268.1